FMN biosynthesis in Caloramator proteoclasticus DSM 10124

Class: Cofactor biosynthesis. Proteins placed by automatic annotation (unreviewed entries).

Sub-pathway: FMN from riboflavin (ATP route)
Step 1 of 1: riboflavin kinase (EC 2.7.1.26); FAD synthase (EC 2.7.7.2). Genes: SAMN02746091_00174 (A0A1M4SNI2)
  riboflavin + ATP = FMN + ADP + H(+) [RHEA:14357]
  FMN + ATP + H(+) = FAD + diphosphate [RHEA:17237]
